Cell wall organisation > hemicellulose > xylan > biosynthesis > glucuronosyltransferase activities
Quercus lobata, MapMan bin assignment (PLAZA 5.0)

Identifier: 21.2.2.1.2
Parent bin: Cell wall organisation > hemicellulose > xylan > biosynthesis
Child terms with annotated genes: Cell wall organisation > hemicellulose > xylan > biosynthesis > glucuronosyltransferase activities > glucuronosyltransferase (GUX) (7); Cell wall organisation > hemicellulose > xylan > biosynthesis > glucuronosyltransferase activities > glucuronoxylan glucuronosyltransferase (IRX7) (1)

Cell wall organisation > hemicellulose > xylan > biosynthesis > glucuronosyltransferase activities > glucuronosyltransferase (GUX) (7):
- QL02p025265
- QL06p029452
- LOC115974191 (UDP-glucuronate:xylan alpha-glucuronosyltransferase 2-like)
- LOC115974187 (UDP-glucuronate:xylan alpha-glucuronosyltransferase 2-like)
- QL03p006964
- QL03p006952
- LOC115994379 (UDP-glucuronate:xylan alpha-glucuronosyltransferase 1-like)

Cell wall organisation > hemicellulose > xylan > biosynthesis > glucuronosyltransferase activities > glucuronoxylan glucuronosyltransferase (IRX7) (1):
QL01p015326
